Nicotinate and nicotinamide metabolism in unclassified Sutterellaceae (metagenomic species pangenome msp_1728)
Subsystem of Gut microbiome atlas model msp_1728, a genome-scale metabolic model of unclassified Sutterellaceae (metagenomic species pangenome msp_1728). It holds 10 reactions.
The model file names no subsystems; reactions are grouped by the subsystem or pathway that their identifiers have in BiGG, VMH, KEGG or MetaCyc, so a group may be only a fragment of its pathway.

reaction | equation | compartment | EC | gene rule | PMID
rxn00077: ATP:NAD+ 2'-phosphotransferase | ATP + NAD => NADP + ADP | cytosol | 2.7.1.23 | - | -
rxn00105: ATP:nicotinamide-nucleotide adenylyltransferase | ATP + Nicotinamide ribonucleotide <=> NAD + PPi | cytosol | 2.7.7.1, 2.7.7.18 | - | -
rxn00938: Nicotinamide amidohydrolase | H2O + Nicotinamide => NH3 + Niacin | cytosol | 3.5.1.19 | - | -
rxn01265: Nicotinate D-ribonucleotide:pyrophosphate phosphoribosyltransferase | PPi + Nicotinate ribonucleotide <=> H+ + PRPP + Niacin | cytosol | 2.4.2.11 | - | -
rxn01669: Nicotinamide-D-ribonucleotide amidohydrolase | H2O + Nicotinamide ribonucleotide => NH3 + Nicotinate ribonucleotide | cytosol | 3.5.1.42 | - | -
rxn02155: ATP:nicotinamide-nucleotide adenylyltransferase | ATP + Nicotinate ribonucleotide <=> PPi + Deamido-NAD | cytosol | 2.7.7.1, 2.7.7.18 | - | -
rxn00138: Deamino-NAD+:ammonia ligase (AMP-forming) | ATP + NH3 + Deamido-NAD => NAD + PPi + AMP | cytosol | 6.3.1.5 | - | -
rxn00190: Deamido-NAD+:L-glutamine amido-ligase (AMP-forming) | H2O + ATP + L-Glutamine + Deamido-NAD => NAD + PPi + AMP + L-Glutamate | cytosol | 6.3.5.1 | - | -
rxn02400: Nicotinate D-ribonucleotide phosphohydrolase | H2O + Nicotinate ribonucleotide => Phosphate + H+ + Nicotinate D-ribonucleoside | cytosol | 3.1.3.5 | - | -
rxn01670: Nicotinamide ribonucleotide phosphohydrolase | H2O + Nicotinamide ribonucleotide => Phosphate + H+ + N-Ribosylnicotinamide | cytosol | 3.1.3.5 | - | -